Dimethylallyl diphosphate biosynthesis in Caballeronia glathei

Class: Isoprenoid biosynthesis. Proteins placed by automatic annotation (unreviewed entries).

Sub-pathway: dimethylallyl diphosphate from (2E)-4-hydroxy-3-methylbutenyl diphosphate
Step 1 of 1: 4-hydroxy-3-methylbut-2-enyl diphosphate reductase (EC 1.17.7.4). Genes: ispH (BG61_25245, A0A069Q2M7)
  isopentenyl diphosphate + 2 oxidized [2Fe-2S]-[ferredoxin] + H2O = (2E)-4-hydroxy-3-methylbut-2-enyl diphosphate + 2 reduced [2Fe-2S]-[ferredoxin] + 2 H(+) [RHEA:24488]
  dimethylallyl diphosphate + 2 oxidized [2Fe-2S]-[ferredoxin] + H2O = (2E)-4-hydroxy-3-methylbut-2-enyl diphosphate + 2 reduced [2Fe-2S]-[ferredoxin] + 2 H(+) [RHEA:24825]
Step 1 of 1: 4-hydroxy-3-methylbut-2-enyl diphosphate reductase (EC 1.17.7.4). Genes: ispH (BG61_11705, A0A069PX00)
  dimethylallyl diphosphate + 2 oxidized [2Fe-2S]-[ferredoxin] + H2O = (2E)-4-hydroxy-3-methylbut-2-enyl diphosphate + 2 reduced [2Fe-2S]-[ferredoxin] + 2 H(+) [RHEA:24825]
  isopentenyl diphosphate + 2 oxidized [2Fe-2S]-[ferredoxin] + H2O = (2E)-4-hydroxy-3-methylbut-2-enyl diphosphate + 2 reduced [2Fe-2S]-[ferredoxin] + 2 H(+) [RHEA:24488]
